# Citrate Lyase Activation (SMP0646041, PW686386)

Organism: Proteus penneri ATCC 35198
Category: Metabolite Pathway / Metabolic
Propagated by homology from SMP0002087

## Summary
The citrate lyase activation starts with a 3-dephospho-CoA reacting with ATP and a hydrogen ion through a triphosphoribosyl-dephospho-CoA synthase resulting in a adenine and a 2'-(5'-triphospho-alpha-D-ribosyl)-3'-dephospho-CoA. The latter compound in turn reacts with with a citrate lyase acyl-carrier protein through a apo-citrate lyase phosphoribosyl-dephospho-CoA transferase resulting in the release of a pyrophosphate and a hydrogen ion and a holo citrate lyase acyl-carrier protein.This protein complex can either react with a hydrogen ion and a acetate resulting in the release of a water and an acetyl-holo citrate lyase acyl-carrier protein. The holo acyl-carrier protein creacts with an ATP and an acetate through a citrate lyase synthase resulting in the release of an AMP, a pyrophosphate and an acetyl-holo citrate lyase acyl-ccarrier protein. The holo citrate lyase acyl-carrier protein can also interact with an S-acetyl phosphopantethiene resulting in the release of a 4-phosphopantethiene and an acetyl-holo citrate lyase acyl-carrier protein.

## Compounds and other labels in the diagram
2'-(5-Triphosphoribosyl)-3'-dephospho-CoA; 4'-phosphopantetheine; [a holo citrate lyase acyl-carrier protein];  [an apo citrate-lyase acyl-carrier protein]; Acetic acid; Adenine; Adenosine monophosphate; Adenosine triphosphate; an acetyl-[holo citrate lyase acyl-carrier protein]; Dephospho-CoA; Hydrogen Ion; Pyrophosphate; S-acetyl phosphopantetheine; Water